Tricarboxylic acid cycle in Candidatus Macondimonas diazotrophica

Class: Carbohydrate metabolism. Proteins placed by automatic annotation (unreviewed entries).

Sub-pathway: isocitrate from oxaloacetate
Step 1 of 2: citrate synthase (unknown stereospecificity) (EC 2.3.3.16); citrate (Si)-synthase (EC 2.3.3.1). Genes: E4680_05180 (A0A4Z0F9E7)
  oxaloacetate + acetyl-CoA + H2O = citrate + CoA + H(+) [RHEA:16845]
Step 1 of 2: citrate synthase (unknown stereospecificity) (EC 2.3.3.16); citrate (Si)-synthase (EC 2.3.3.1); 2-methylcitrate synthase (EC 2.3.3.5). Genes: prpC (E4680_01105, A0A4Z0FDS7)
  oxaloacetate + acetyl-CoA + H2O = citrate + CoA + H(+) [RHEA:16845]
  propanoyl-CoA + oxaloacetate + H2O = (2S,3S)-2-methylcitrate + CoA + H(+) [RHEA:23780]
Step 2 of 2: aconitate hydratase (EC 4.2.1.3). Genes: acnA (E4680_07250, A0A4Z0F8R2)
  citrate = D-threo-isocitrate [RHEA:10336]

Sub-pathway: succinate from succinyl-CoA (ligase route)
Step 1 of 1: succinate--CoA ligase (ADP-forming) (EC 6.2.1.5); succinate--CoA ligase (GDP-forming) (EC 6.2.1.4). Genes: sucC (E4680_06220, A0A4Z0FB23), sucD (E4680_06215, A0A4Z0FBJ0)
  succinate + ATP + CoA = succinyl-CoA + ADP + phosphate [RHEA:17661]
  GTP + succinate + CoA = succinyl-CoA + GDP + phosphate [RHEA:22120]

Sub-pathway: fumarate from succinate (eukaryal route)
Step 1 of 1: succinate dehydrogenase (EC 1.3.5.1). Genes: E4680_07830 (A0A4Z0FAF4)
  a quinone + succinate = fumarate + a quinol [RHEA:40523]

Sub-pathway: (S)-malate from fumarate
Step 1 of 1: fumarate hydratase (EC 4.2.1.2). Genes: fumC (E4680_02550, A0A4Z0FC95)
  (S)-malate = fumarate + H2O [RHEA:12460]

Not placed at a step:
Other members. Genes: sdhD (E4680_07835, A0A4Z0F9X1)
